pyrroloquinoline quinone biosynthesis

Organism: Rhodobacter sphaeroides 2.4.1
Source: GCF_000012905Cyc 28.1 (computationally predicted pathway/genome database)

Steps:
1. S-adenosyl-L-methionine + a PqqA peptide with an E-X-X-X-Y motif => a PqqA peptide with linked Glu-Tyr residues + 5'-deoxyadenosine + L-methionine + H+ (EC 1.21.98.4)
   enzyme: glutamate Cγ-tyrosine C3 ligase, encoded by pqqE (RSP_0790); evidence: computational, PMID 15189570
2. a PqqA peptide with linked Glu-Tyr residues + 4 H2O => 2-amino-4-[5-(2-amino-2-carboxylatoethyl)-2-hydroxyphenyl]pentanedioate + a tripeptide + a cleaved PqqA peptide N-terminus + a cleaved PqqA peptide C-terminus
   no enzyme is linked to this step in the database
3. 2-amino-4-[5-(2-amino-2-carboxylatoethyl)-2-hydroxyphenyl]pentanedioate => 2-amino-4-[3-(2-amino-2-carboxylatoethyl)-6-oxocyclohexa-1,4-dien-1-yl]pentanedioate (spontaneous)
4. 2-amino-4-[3-(2-amino-2-carboxylatoethyl)-6-oxocyclohexa-1,4-dien-1-yl]pentanedioate => 6-(2-amino-2-carboxylatoethyl)-1,2,3,4-tetrahydroquinoline-2,4-dicarboxylate + H2O + H+ (spontaneous)
5. 6-(2-amino-2-carboxylatoethyl)-1,2,3,4-tetrahydroquinoline-2,4-dicarboxylate + dioxygen => 6-(2-amino-2-carboxylatoethyl)-7-hydroxy-8-oxo-1,2,3,4,7,8-hexahydroquinoline-2,4-dicarboxylate
   no enzyme is linked to this step in the database
6. 6-(2-amino-2-carboxylatoethyl)-7-hydroxy-8-oxo-1,2,3,4,7,8-hexahydroquinoline-2,4-dicarboxylate + an oxidized electron carrier => 6-(2-amino-2-carboxyethyl)-7,8-dioxo-1,2,3,4,7,8-hexahydroquinoline 2,4-dicarboxylate + a reduced two electron carrier (EC 1.1.99)
   no enzyme is linked to this step in the database
7. 6-(2-amino-2-carboxyethyl)-7,8-dioxo-1,2,3,4,7,8-hexahydroquinoline 2,4-dicarboxylate + 3 dioxygen => pyrroloquinoline quinone + 2 hydrogen peroxide + 2 H2O + H+ (EC 1.3.3.11)
   enzyme: pyrroloquinoline quinone biosynthesis protein PqqC, encoded by pqqC (RSP_0792)

Genes (2): pqqE, pqqC

Identifier: PWY-6420
Synonyms: PQQ biosynthesis
Pathway class: Enzyme Cofactor Biosynthesis
Evidence: computational
